Gluconeogenesis in Saccharolobus islandicus REY15A

Class: Carbohydrate biosynthesis. Proteins placed by automatic annotation (unreviewed entries).

Member: phosphoenolpyruvate carboxykinase (GTP) (EC 4.1.1.32). Genes: pckG (SiRe_0398, F0NGB7)
  oxaloacetate + GTP = phosphoenolpyruvate + GDP + CO2 [RHEA:10388]
Member: fructose-bisphosphatase (EC 3.1.3.11); fructose-bisphosphate aldolase (EC 4.1.2.13). Genes: fbp (SiRe_1711, F0NII8)
  beta-D-fructose 1,6-bisphosphate + H2O = beta-D-fructose 6-phosphate + phosphate [RHEA:11064]
  beta-D-fructose 1,6-bisphosphate = D-glyceraldehyde 3-phosphate + dihydroxyacetone phosphate [RHEA:14729]
Member: pyruvate, water dikinase (EC 2.7.9.2). Genes: SiRe_2461 (F0NC70), SiRe_1199 (F0NEY6)
  pyruvate + ATP + H2O = phosphoenolpyruvate + AMP + phosphate + 2 H(+) [RHEA:11364]
Member: triose-phosphate isomerase (EC 5.3.1.1). Genes: tpiA (SiRe_2615, F0NFW8)
  D-glyceraldehyde 3-phosphate = dihydroxyacetone phosphate [RHEA:18585]
